CDP-diacylglycerol biosynthesis in Kribbella flavida DSM 17836

Class: Phospholipid metabolism. Proteins placed by automatic annotation (unreviewed entries).

Sub-pathway: CDP-diacylglycerol from sn-glycerol 3-phosphate
Step 3 of 3: phosphatidate cytidylyltransferase (EC 2.7.7.41). Genes: Kfla_4741 (D2PZE9)
  a 1,2-diacyl-sn-glycero-3-phosphate + CTP + H(+) = a CDP-1,2-diacyl-sn-glycerol + diphosphate [RHEA:16229]
